MapMan bin: cell > organisation;DNA > synthesis/chromatin structure
Species: Chlamydomonas reinhardtii
Database: MapMan bin assignment (MapMan 3, JGI v5.5)
Parent bin: cell > organisation;DNA

Genes assigned to this bin (2):
- CHLRE_04g218900v5 (uncharacterized protein)
- CHLRE_04g219000v5 (uncharacterized protein)
